Organism: Mus musculus (translated from human by orthology)
Evidence: text mining, prediction, high-throughput screens or automatic expansion of pathway diagrams; not curated as such by hand

Text-mined or predicted regulation:
1. Transcription factors without a cited paper, each regulates transcription of [this gene product]: Cebpa, Ctcf, E2f1, E2f4, Egr1, Esr1, Ets1, Fos, Foxa1, Foxp1, Gata2, Gata3, Hnf4a, Mitf, Prdm14, Runx1, Sox2, Stat1, Tal1, Tfap2c, Tp53, Vdr, Znf263 [PAZAR, DoRothEA confidence D]; Hoxa9 [ReMap, DoRothEA confidence D]

Target: Mtmr3
Identifier: B1ATD5